Regulon: RrC6819_p1 targets
Species: Raphanus raphanistrum
Database: PlantRegMap
Method: promoter scan with the factor's binding motif, no further support

Genes with the motif in their promoter (324):
RrC98_p12 RrC3902_p3 RrC2305_p1 RrC20426_p1 RrC4292_p3 RrC342_p2 RrC17776_p1 RrC4993_p2 RrC8053_p2 RrC12192_p1 RrC148_p7 RrC4688_p1 RrC4320_p2 RrC19854_p1 RrC6304_p1 RrC100_p6 RrC6447_p1 RrC313_p11 RrC7909_p1 RrC6568_p1 RrC640_p4 RrC1042_p2 RrC17181_p1 RrC4866_p1 RrC2395_p4
RrC105_p6 RrC38554_p1 RrC7414_p2 RrC1657_p1 RrC177_p3 RrC1830_p1 RrC15157_p1 RrC5051_p2 RrC819_p3 RrC16393_p1 RrC8672_p1 RrC2712_p4 RrC2321_p2 RrC6334_p4 RrC36998_p1 RrC1647_p2 RrC28604_p1 RrC2937_p4 RrC3070_p2 RrC432_p1 RrC4452_p3 RrC2179_p4 RrC13554_p2 RrC10467_p1 RrC946_p5
RrC4915_p1 RrC1603_p1 RrC4614_p2 RrC1504_p3 RrC8267_p1 RrC4606_p3 RrC2264_p4 RrC30660_p1 RrC18400_p1 RrC20331_p1 RrC11608_p1 RrC1433_p3 RrC4910_p3 RrC929_p2 RrC6222_p3 RrC2214_p6 RrC1877_p4 RrC2373_p1 RrC4169_p3 RrC9687_p1 RrC6824_p2 RrC979_p2 RrC4370_p1 RrC479_p2 RrC2173_p1
RrC1365_p5 RrC3801_p1 RrC4051_p1 RrC5789_p3 RrC1526_p1 RrC15200_p1 RrC17067_p2 RrC4603_p1 RrC170_p1 RrC22156_p1 RrC5961_p1 RrC6508_p2 RrC8281_p3 RrC420_p3 RrC177_p5 RrC8872_p2 RrC685_p7 RrC10541_p1 RrC2181_p6 RrC47_p5 RrC199_p10 RrC3190_p2 RrC23901_p1 RrC311_p1 RrC6694_p4
RrC9489_p1 RrC273_p6 RrC1475_p4 RrC31215_p1 RrC6605_p1 RrC5870_p1 RrC14_p1 RrC1150_p1 RrC11857_p1 RrC10587_p1 RrC2419_p1 RrC13465_p1 RrC532_p1 RrC4708_p1 RrC24238_p1 RrC13519_p1 RrC11401_p1 RrC21233_p1 RrC8232_p2 RrC17691_p1 RrC33619_p1 RrC13663_p1 RrC2849_p2 RrC14161_p1 RrC15458_p1
RrC8103_p1 RrC7451_p2 RrC2799_p4 RrC8571_p1 RrC723_p7 RrC13067_p2 RrC736_p1 RrC313_p12 RrC15109_p1 RrC218_p2 RrC8232_p3 RrC398_p4 RrC8967_p1 RrC7966_p1 RrC27260_p1 RrC739_p4 RrC6888_p1 RrC6394_p2 RrC5152_p1 RrC3341_p4 RrC6947_p1 RrC14269_p1 RrC1162_p3 RrC213_p10 RrC2654_p3
RrC3004_p2 RrC2799_p3 RrC13470_p1 RrC7712_p1 RrC844_p5 RrC25345_p2 RrC9133_p3 RrC7594_p1 RrC3375_p4 RrC16113_p1 RrC4033_p1 RrC11292_p2 RrC29791_p1 RrC11975_p1 RrC5699_p1 RrC7095_p1 RrC754_p1 RrC8380_p1 RrC177_p6 RrC47_p2 RrC2790_p3 RrC1738_p5 RrC28669_p1 RrC185_p5 RrC2704_p3
RrC985_p3 RrC9960_p1 RrC14749_p2 RrC1958_p5 RrC267_p7 RrC941_p1 RrC1978_p2 RrC5328_p2 RrC12458_p1 RrC7186_p1 RrC739_p3 RrC13839_p2 RrC10899_p2 RrC5001_p4 RrC4881_p1 RrC5168_p3 RrC9845_p1 RrC1462_p6 RrC44_p7 RrC18757_p1 RrC9847_p1 RrC848_p2 RrC22_p8 RrC5112_p3 RrC5765_p1
RrC1010_p3 RrC723_p6 RrC7194_p1 RrC17696_p1 RrC6701_p3 RrC10843_p2 RrC818_p4 RrC2199_p5 RrC7622_p1 RrC342_p1 RrC9813_p2 RrC36118_p1 RrC7671_p1 RrC8712_p2 RrC864_p6 RrC5830_p1 RrC2419_p2 RrC2361_p1 RrC6738_p1 RrC10647_p2 RrC11106_p1 RrC6254_p2 RrC52_p8 RrC18931_p1 RrC4565_p2
RrC487_p3 RrC47590_p1 RrC13824_p1 RrC9107_p2 RrC439_p4 RrC12336_p2 RrC1733_p3 RrC16425_p1 RrC28628_p1 RrC5775_p4 RrC14056_p2 RrC2214_p1 RrC2806_p4 RrC1200_p2 RrC727_p2 RrC4839_p1 RrC505_p3 RrC528_p4 RrC22500_p1 RrC20500_p1 RrC1266_p5 RrC3455_p2 RrC3169_p3 RrC1897_p4 RrC1516_p5
RrC5727_p2 RrC2754_p1 RrC60665_p1 RrC132_p2 RrC16113_p2 RrC2912_p4 RrC1516_p6 RrC10472_p1 RrC2174_p2 RrC4001_p2 RrC5062_p3 RrC12041_p2 RrC4441_p1 RrC25194_p1 RrC11552_p2 RrC4434_p1 RrC4476_p1 RrC24238_p2 RrC13066_p2 RrC25_p7 RrC902_p2 RrC2344_p3 RrC6887_p3 RrC14908_p1 RrC5042_p3
RrC2_p12 RrC14290_p1 RrC5327_p1 RrC2243_p4 RrC946_p6 RrC160_p2 RrC4638_p1 RrC5384_p1 RrC3758_p2 RrC11011_p1 RrC8461_p1 RrC853_p1 RrC4530_p1 RrC1621_p4 RrC47_p3 RrC14200_p1 RrC719_p8 RrC3546_p4 RrC10040_p1 RrC12902_p1 RrC9847_p2 RrC3406_p2 RrC3027_p1 RrC741_p4 RrC3575_p1
RrC7504_p3 RrC458_p4 RrC11241_p1 RrC7558_p2 RrC20_p6 RrC580_p1 RrC587_p1 RrC41_p3 RrC3732_p1 RrC628_p9 RrC1798_p5 RrC30942_p1 RrC152_p3 RrC4865_p1 RrC26685_p1 RrC9863_p1 RrC302_p3 RrC3648_p1 RrC5258_p3 RrC22159_p1 RrC160_p3 RrC5679_p2 RrC1200_p1 RrC2569_p2
